One subsystem of Path2Models BMID000000140358, a genome-scale metabolic model of Xanthomonas campestris pv. vesicatoria (strain 85-10): 17 reactions and 25 genes.
The model assigns no subsystems; reactions are grouped by the KEGG pathway of their KEGG reaction, so a group may be only a fragment of its pathway. Arrows are two-way because the pipeline did not curate directions.

- H(+) + nicotinate + 5-phosphoribosyl diphosphate ⇌ diphosphate(3-) + nicotinate beta-D-ribonucleotide in the intracellular. Nicotinate D-ribonucleotide:diphosphate phosphoribosyltransferase (EC 2.4.2.11), encoded by XCV0735 or XCV3647 or MetaCyc_GJF8_750_MONOMER or MetaCyc_GJF8_3750_MONOMER.
- H2O + deamido-NAD(2-) ⇌ 2 H(+) + AMP + nicotinate beta-D-ribonucleotide in the intracellular. Deamino-NAD+ nucleotidohydrolase (EC 3.6.1.22, 3.6.1.9), encoded by XCV0537.
- 2 H(+) + 5-phosphoribosyl diphosphate + quinolinate(2-) ⇌ diphosphate(3-) + CO(2) + nicotinate beta-D-ribonucleotide in the intracellular. Nicotinate-nucleotide:pyrophosphate phosphoribosyltransferase (carboxylating) (EC 2.4.2.19), encoded by XCV2831 or MetaCyc_GJF8_2921_MONOMER.
- nicotinate beta-D-ribonucleotide + H2O ⇌ beta-D-ribosylnicotinate + phosphate in the intracellular. Nicotinate D-ribonucleotide phosphohydrolase (EC 3.1.3.5), encoded by XCV1637 or XCV1758.
- H(+) + nicotinate beta-D-ribonucleotide + ATP ⇌ diphosphate(3-) + deamido-NAD(2-) in the intracellular. ATP:nicotinamide-nucleotide adenylyltransferase (EC 2.7.7.1, 2.7.7.18), encoded by XCV2934 or XCV0734 or MetaCyc_GJF8_3027_MONOMER.
- H2O + ATP + deamido-NAD(2-) + L-glutamine zwitterion ⇌ H(+) + diphosphate(3-) + AMP + NAD(+) + L-glutamate in the intracellular. Deamido-NAD+:L-glutamine amido-ligase (AMP-forming) (EC 6.3.1.5, 6.3.5.1), encoded by XCV3345 or MetaCyc_GJF8_3439_MONOMER.
- H2O + NAD(+) ⇌ 2 H(+) + AMP + beta-nicotinamide D-ribonucleotide in the intracellular. NAD+ phosphohydrolase (EC 3.6.1.22, 3.6.1.9, 6.5.1.2), encoded by XCV0537.
- H(+) + ATP + beta-nicotinamide D-ribonucleotide ⇌ diphosphate(3-) + NAD(+) in the intracellular. ATP:nicotinamide-nucleotide adenylyltransferase (EC 2.7.7.1, 2.7.7.18), encoded by XCV2934 or XCV0734 or MetaCyc_GJF8_749_MONOMER.
- H(+) + NADP(+) + ADP ⇌ ATP + NAD(+) in the intracellular. ATP:NAD+ 2'-phosphotransferase (EC 2.7.1.23), encoded by XCV1636 or XCV0951 or XCV0955 or MetaCyc_GJF8_1679_MONOMER.
- NADPH + NAD(+) ⇌ NADH(2-) + NADP(+) in the intracellular. NADPH:NAD+ oxidoreductase (EC 1.6.1.1, 1.6.1.2), encoded by XCV0951 or XCV0955 or XCV1636 or MetaCyc_GJF8_966_MONOMER or MetaCyc_GJF8_970_MONOMER.
- H2O + NADP(+) ⇌ NAD(+) + phosphate in the intracellular. NADP+ 2'-phosphohydrolase (EC 3.1.3.-), encoded by MetaCyc_GJF8_4493_MONOMER.
- H(+) + diphosphate(3-) + AMP + NAD(+) ⇌ NH4(+) + ATP + deamido-NAD(2-) in the intracellular. deamido-NAD+:ammonia ligase (AMP-forming) (EC 6.3.1.5, 6.3.5.1), encoded by XCV3345 or MetaCyc_GJF8_3439_MONOMER.
- H2O + beta-nicotinamide D-ribonucleotide ⇌ beta-nicotinamide D-riboside + phosphate in the intracellular. Nicotinamide ribonucleotide phosphohydrolase (EC 3.1.3.5), encoded by XCV1637 or XCV1758 or MetaCyc_GJF8_1680_MONOMER.
- H(+) + nicotinamide + beta-D-ribose ⇌ beta-nicotinamide D-riboside + H2O in the intracellular. N-ribosylnicotinamide ribohydrolase (EC 3.2.2.1, 3.2.2.3), encoded by XCV3507.
- H(+) + beta-nicotinamide D-ribonucleotide + ADP ⇌ beta-nicotinamide D-riboside + ATP in the intracellular. ATP:N-ribosylnicotinamide 5'-phosphotransferase (EC 2.7.1.22), no gene assigned.
- H(+) + hydrogen peroxide + Iminoaspartate ⇌ dioxygen + L-aspartate(1-) in the intracellular. L-aspartate:oxygen oxidoreductase (EC 1.4.3.16), encoded by MetaCyc_GJF8_2306_MONOMER.
- Iminoaspartate + glycerone phosphate ⇌ 2 H2O + quinolinate(2-) + phosphate in the intracellular. glycerone phosphate:iminosuccinate alkyltransferase (cyclizing) (EC 2.5.1.72), no gene assigned.

Subsystem: Nicotinate and nicotinamide metabolism